Organism: Pseudomonas abietaniphila. Proteins placed by automatic annotation (unreviewed entries).

Sub-pathway: pyridoxine 5'-phosphate from D-erythrose 4-phosphate
Step 2 of 5: 4-phosphoerythronate dehydrogenase (EC 1.1.1.290). Genes: pdxB (SAMN05216605_12233, A0A1G8RD88)
  4-phospho-D-erythronate + NAD(+) = (R)-3-hydroxy-2-oxo-4-phosphooxybutanoate + NADH + H(+) [RHEA:18829]
Step 3 of 5: phosphoserine transaminase (EC 2.6.1.52). Genes: serC (SAMN05216605_10666, A0A1G8BUB5)
  4-(phosphooxy)-L-threonine + 2-oxoglutarate = (R)-3-hydroxy-2-oxo-4-phosphooxybutanoate + L-glutamate [RHEA:16573]
  O-phospho-L-serine + 2-oxoglutarate = 3-phosphooxypyruvate + L-glutamate [RHEA:14329]
Step 4 of 5: 4-hydroxythreonine-4-phosphate dehydrogenase (EC 1.1.1.262). Genes: pdxA (SAMN05216605_10440, A0A1G7YQK2)
  4-(phosphooxy)-L-threonine + NAD(+) = 3-amino-2-oxopropyl phosphate + CO2 + NADH [RHEA:32275]
Step 5 of 5: pyridoxine 5'-phosphate synthase (EC 2.6.99.2). Genes: pdxJ (SAMN05216605_112173, A0A1G8JV12)
  3-amino-2-oxopropyl phosphate + 1-deoxy-D-xylulose 5-phosphate = pyridoxine 5'-phosphate + phosphate + 2 H2O + H(+) [RHEA:15265]

Pathway: pyridoxine 5'-phosphate biosynthesis (cofactor biosynthesis) in Pseudomonas abietaniphila.
